One subsystem of EMBL GEMs Oenococcus oeni PSU 1, a genome-scale metabolic model of Oenococcus oeni PSU 1: 62 reactions and 33 genes.
The model file names no subsystems; reactions are grouped by the subsystem or pathway that their identifiers have in BiGG, VMH, KEGG or MetaCyc, so a group may be only a fragment of its pathway.

- H+ + NADH + 2-Dehydro-D-gluconate → D-Gluconate + NAD+ in the cytosol. 2-dehydro-D-gluconate reductase (NADH), no gene assigned.
- 5-Dehydro-D-gluconate + H+ + NADPH ⇌ D-Gluconate + NADP+ in the cytosol. 5-dehydro-D-gluconate reductase (EC 1.1.1.69), encoded by J3U91_RS01700 [WP_002818198_1].
- ATP + D-Gluconate → 6-Phospho-D-gluconate + ADP + H+ in the cytosol. Gluconokinase (EC 2.7.1.12), encoded by WP_002822166.1.
- H2O + 2-Hydroxyhepta-2-4-dienedioate → 2,4-Dihydroxyhept-2-enedioate in the cytosol. 2hh24dd hydratase, encoded by J3U91_RS07635 [WP_002817284_1].
- 2,4-Dihydroxyhept-2-enedioate → Pyruvate + Succinic semialdehyde in the cytosol. 2,4-dihydroxyhept-2-ene-1,7-dioic acid aldolase (EC 4.1.2.52), no gene assigned.
- Arbutin 6-phosphate + H2O → D-Glucose 6-phosphate + Hydroquinone in the cytosol. Arbutin 6-phosphate glucohydrolase (EC 3.2.1.86), encoded by WP_011677427.1.
- D-Glucose 1-phosphate ⇌ D-Glucose 6-phosphate in the cytosol. Phosphoglucomutase (EC 5.4.2.5), no gene assigned.
- D-Glucose 6-phosphate + UDPglucose → H+ + Alpha,alpha'-Trehalose 6-phosphate + UDP in the cytosol. Alpha,alpha-trehalose-phosphate synthase (UDP-forming) (EC 2.4.1.15), no gene assigned.
- H2O + Alpha,alpha'-Trehalose 6-phosphate → D-Glucose 6-phosphate + D-Glucose in the cytosol. Trehalose-6-phosphate hydrolase (EC 3.2.1.93), encoded by J3U91_RS00185 [WP_002817968_1] or WP_032810406.1.
- N-acetylmuramate 6-phosphate + H2O → N-Acetyl-D-glucosamine 6-phosphate + D-Lactate in the cytosol. N-acetylmuramate 6-phosphate hydrolase (EC 4.2.1.126), encoded by WP_011677335.1.
- N-Acetyl-D-glucosamine 6-phosphate + H2O → Acetate + D-Glucosamine 6-phosphate in the cytosol. N-acetylglucosamine-6-phosphate deacetylase (EC 3.5.1.25), encoded by nagA [WP_002817710_1].
- D-Glucosamine 6-phosphate + H2O → D-Fructose 6-phosphate + Ammonium in the cytosol. Glucosamine-6-phosphate deaminase (EC 3.5.99.6), encoded by nagB [WP_002818506_1].
- D-Fructose 6-phosphate + H2O → D-Fructose + Phosphate in the cytosol. D-fructose 6-phosphate phosphatase, encoded by WP_002820930.1.
- ATP + D-Fructose → ADP + D-Fructose 6-phosphate + H+ in the cytosol. Hexokinase (D-fructose:ATP) (EC 2.7.1.4), encoded by scrK [WP_002819554_1].
- D-Mannose 6-phosphate ⇌ D-Fructose 6-phosphate in the cytosol. Mannose-6-phosphate isomerase (EC 5.3.1.8), encoded by WP_002820185.1.
- N-Acetyl-D-mannosamine 6-phosphate ⇌ N-Acetyl-D-glucosamine 6-phosphate in the cytosol. N-acetylmannosamine 6-phosphate epimerase (EC 5.1.3.9), no gene assigned.
- N-Acetylneuraminate → N-Acetyl-D-mannosamine + Pyruvate in the cytosol. N-Acetylneuraminate lyase (EC 4.1.3.3), no gene assigned.
- N-Acetyl-D-mannosamine + ATP → N-Acetyl-D-mannosamine 6-phosphate + ADP + H+ in the cytosol. N-acetyl-D-mannosamine kinase (EC 2.7.1.60), encoded by WP_002821409.1.
- Adenosine + H2O → Adenine + D-Ribose in the cytosol. Adenosine hydrolase (EC 3.2.2.8), encoded by rihC [WP_002817413_1].
- ATP + D-Ribose → ADP + H+ + Alpha-D-Ribose 5-phosphate in the cytosol. Ribokinase (EC 2.7.1.15), encoded by rbsK [WP_002820888_1].
- H2O + Alpha-D-Ribose 5-phosphate → Phosphate + D-Ribose in the cytosol. Ribose 5-phosphate phosphatase, encoded by WP_002820930.1.
- D-Glyceraldehyde + H+ + NADH ⇌ Glycerol + NAD+ in the cytosol. Alcohol dehydrogenase (glycerol) (EC 1.1.1.72), no gene assigned.
- NAD+ + Butanol ⇌ Butanal + H+ + NADH in the cytosol. Alcohol dehydrogenase (butanol) (EC 1.1.1, 1.1.1.-), encoded by WP_002823421.1.
- D Arabinose ⇌ D-Ribulose in the cytosol. L-fucose isomerase (EC 5.3.1.3), encoded by WP_011677466.1.
- L-Arabinose ⇌ L-Ribulose in the cytosol. L-arabinose isomerase (EC 5.3.1.4), no gene assigned.
- ATP + L-Ribulose → ADP + H+ + L-Ribulose 5-phosphate in the cytosol. L-ribulokinase (L-ribulose) (EC 2.7.1.16), encoded by WP_011677383.1.
- L-Ribulose 5-phosphate ⇌ D-Xylulose 5-phosphate in the cytosol. L-ribulose-phosphate 4-epimerase (EC 5.1.3.4), no gene assigned.
- L-Arginine + H2O → L-Citrulline + Ammonium in the cytosol. Arginine deiminase (EC 3.5.3.6), encoded by WP_002823245.1.
- H2O + 6pgg c → D-Glucose 6-phosphate + D-Glucose in the cytosol. 6-phospho-beta-glucosidase, encoded by WP_011677427.1.
- Cytidine + H2O → Cytosine + D-Ribose in the cytosol. Cytidine hydrolase (EC 3.2.2.8), encoded by rihC [WP_002817413_1] or J3U91_RS08670 [WP_002819498_1].
- 2-Dehydro-3-deoxy-D-gluconate + ATP → 2-Dehydro-3-deoxy-D-gluconate 6-phosphate + ADP + H+ in the cytosol. 2-dehydro-3-deoxygluconokinase (EC 2.7.1.45), encoded by J3U91_RS00520 [WP_002818040_1].
- ATP + Deoxyribose → 2-Deoxy-D-ribose 5-phosphate + ADP + H+ in the cytosol. Deoxyribokinase (EC 2.7.1.15), encoded by rbsK [WP_002820888_1].
- 2-Deoxy-D-ribose 5-phosphate → Acetaldehyde + Glyceraldehyde 3-phosphate in the cytosol. Deoxyribose-phosphate aldolase (EC 4.1.2.4), no gene assigned.
- Butanoyl-CoA + FAD + H2O + NAD+ → Acetoacetyl-CoA + FADH2 + H+ + NADH in the cytosol. Fatty acid oxidation (Butanoyl-CoA ), no gene assigned.
- H2O + Sucrose 6-phosphate → D-Fructose + D-Glucose 6-phosphate in the cytosol. Beta-fructofuranosidase (EC 3.2.1.26), no gene assigned.
- Glycerol 3-phosphate + NADP+ ⇌ Dihydroxyacetone phosphate + H+ + NADPH in the cytosol. Glycerol-3-phosphate dehydrogenase (NADP) (EC 1.1.1.94), encoded by J3U91_RS02675 [WP_002818420_1].
- Glycerol 3-phosphate + H2O → Glycerol + Phosphate in the cytosol. Glycerol-3-phosphatase (EC 3.1.3.21), encoded by WP_002820930.1.
- H2O + Melibiose → D-Galactose + D-Glucose in the cytosol. A-galactosidase (melibiose) (EC 3.2.1.22), encoded by WP_011677839.1.
- ATP + D-Galactose ⇌ ADP + Alpha-D-Galactose 1-phosphate + H+ in the cytosol. Galactokinase (EC 2.7.1.6), no gene assigned.
- Alpha-D-Galactose 1-phosphate + UDPglucose ⇌ D-Glucose 1-phosphate + UDPgalactose in the cytosol. UDPglucose--hexose-1-phosphate uridylyltransferase (EC 2.7.7.12), no gene assigned.
- UDPglucose ⇌ UDPgalactose in the cytosol. UDPglucose 4-epimerase (EC 5.1.3.2), encoded by galE [WP_002820784_1].
- Glycolate + Menaquinone 8 → Glyoxylate + Menaquinol 8 in the cytosol. Glycolate oxidase, no gene assigned.
- H+ + Hydroxypyruvate + NADH → (R)-Glycerate + NAD+ in the cytosol. Hydroxypyruvate reductase (NADH) (EC 1.1.1.81), encoded by J3U91_RS00125 [WP_002817950_1] or J3U91_RS06855 [WP_002818544_1].
- Myo-Inositol + NADP+ ⇌ H+ + NADPH + 2-Inosose in the cytosol. Ketoinositol reductase, encoded by WP_002821509.1.
- H2O + Lactose → D-Galactose + D-Glucose in the cytosol. B-galactosidase (EC 3.2.1.23), encoded by WP_002821094.1 or WP_011677850.1.
- H2O + Lactose → D-Galactose + D-Glucose in the periplasm. B-galactosidase (EC 3.2.1.23), no gene assigned.
- H2O + L-Lactaldehyde + NAD+ → 2 H+ + L-Lactate + NADH in the cytosol. Lactaldehyde dehydrogenase (EC 1.2.1.22), encoded by WP_002823421.1 or WP_011677419.1.
- H+ + L-Lactaldehyde + NADH ⇌ (S)-Propane-1,2-diol + NAD+ in the cytosol. Lacaldehyde reductase (S-propane-1,2-diol forming) (EC 1.1.1.77), no gene assigned.
- H2O + Maltoheptaose → D-Glucose + Maltohexaose in the cytosol. Maltodextrin glucosidase (maltoheptaose) (EC 3.2.1.20), encoded by J3U91_RS00185 [WP_002817968_1].
- H2O + Maltohexaose → D-Glucose + Maltopentaose in the cytosol. Maltodextrin glucosidase (maltohexaose) (EC 3.2.1.20), encoded by J3U91_RS00185 [WP_002817968_1].
- H2O + Maltopentaose → D-Glucose + Maltotetraose in the cytosol. Maltodextrin glucosidase (maltopentaose) (EC 3.2.1.74), encoded by J3U91_RS00185 [WP_002817968_1].
- H2O + Maltotetraose → D-Glucose + Maltotriose in the cytosol. Maltodextrin glucosidase (maltotetraose), encoded by J3U91_RS00185 [WP_002817968_1].
- H2O + Maltotriose → D-Glucose + Maltose in the cytosol. Maltodextrin glucosidase (maltotriose) (EC 3.2.1.20), encoded by J3U91_RS00185 [WP_002817968_1].
- D-Mannose 1-phosphate ⇌ D-Mannose 6-phosphate in the cytosol. Phosphomannomutase (EC 5.4.2.8), encoded by J3U91_RS01560 [WP_002818166_1].
- H2O + D-Mannose 6-phosphate → D-Mannose + Phosphate in the cytosol. Mannose 6-phosphate phosphatase, encoded by WP_002820930.1.
- H2O + Sucrose → D-Fructose + D-Glucose in the cytosol. Sucrose hydrolyzing enzyme (EC 3.2.1.48), encoded by J3U91_RS00185 [WP_002817968_1].
- H2O + Uridine → D-Ribose + Uracil in the cytosol. Uridine hydrolase (EC 3.2.2.3), encoded by rihC [WP_002817413_1] or J3U91_RS08670 [WP_002819498_1].
- D-Xylose ⇌ D-Xylulose in the cytosol. Xylose isomerase (EC 5.3.1.5), no gene assigned.
- ATP + D-Xylulose → ADP + H+ + D-Xylulose 5-phosphate in the cytosol. Xylulokinase (EC 2.7.1.17), no gene assigned.
- ATP + CoA + Propionate (n-C3:0) → ADP + Phosphate + Propanoyl-CoA in the cytosol. Acetate-CoA ligase (ADP-forming) (EC 6.2.1.13), no gene assigned.
- Phosphate + Propanoyl-CoA → CoA + Propanoyl phosphate in the cytosol. Phosphate acetyltransferase (EC 2.3.1.8), encoded by WP_011677712.1.
- ADP + Propanoyl phosphate ⇌ ATP + Propionate (n-C3:0) in the cytosol. Propionate kinase (EC 2.7.2.15), encoded by WP_002823422.1.

Subsystem: Alternate Carbon Metabolism